One subsystem of AGORA2 Vagococcus fluvialis DSM 5731, a genome-scale metabolic model of Vagococcus fluvialis DSM 5731, version 2.01: 10 reactions and 10 genes.

reaction | equation | compartment | EC | gene rule | PMID
3-deoxy-D-arabino-heptulosonate 7-phosphate synthetase | D-Erythrose 4-phosphate + H2O + Phosphoenolpyruvate => 2-Dehydro-3-deoxy-D-arabino-heptonate 7-phosphate + phosphate | cytosol | 4.1.2.15 | DFR54_RS08110 and unknown gene and aroF | -
3-dehydroquinate synthase | 2-Dehydro-3-deoxy-D-arabino-heptonate 7-phosphate => 3-Dehydroquinate + phosphate | cytosol | 4.2.3.4 | aroB | -
3-dehydroquinate dehydratase, irreversible | 3-Dehydroquinate => 3-Dehydroshikimate + H2O | cytosol | 4.2.1.10 | aroD | -
shikimate dehydrogenase | 3-Dehydroshikimate + H+ + NADPH <=> NADP+ + Shikimate | cytosol | 1.1.1.25 | aroE | -
shikimate kinase | ATP + Shikimate => ADP + H+ + Shikimate 5-phosphate | cytosol | 2.7.1.71 | DFR54_RS00755 | -
3-phosphoshikimate 1-carboxyvinyltransferase | Phosphoenolpyruvate + Shikimate 5-phosphate <=> 5-O-(1-Carboxyvinyl)-3-phosphoshikimate + phosphate | cytosol | 2.5.1.19 | aroA | -
chorismate synthase | 5-O-(1-Carboxyvinyl)-3-phosphoshikimate => chorismate + phosphate | cytosol | 4.2.3.5 | aroC | -
L-arogenate:2-oxoglutarate aminotransferase | L-Arogenate + Oxaloacetate <=> L-aspartate + Prephenate | cytosol | 2.6.1.57 | hisC | -
prephenate dehydratase | H+ + Prephenate => CO2 + H2O + keto-phenylpyruvate | cytosol | 4.2.1.51 | pheA | -
Phenylalanine Transaminase | 2-Oxoglutarate + L-phenylalanine <=> L-glutamate + keto-phenylpyruvate | cytosol | 2.6.1.1, 2.6.1.42, 2.6.1.5, 2.6.1.57, 2.6.1.58, 2.6.1.9 | hisC and hisC | -

Subsystem: Phenylalanine metabolism